# Pyrimidine metabolism - Facklamia hominis
KEGG pathway fhm00240
Organism: Facklamia hominis (Prokaryotes > Bacteria > Bacilli > Facklamia)
Derived from the reference map by orthology, which does not show that the pathway is active here.
Class: Metabolism > Nucleotide metabolism

De novo pyrimidine biosynthesis, glutamine (+ PRPP) => UMP (module M00051, partly present):
1. L-Glutamine => Carbamoyl phosphate. Reaction R00575. No gene is listed for this step.
2. Carbamoyl phosphate => N-Carbamoyl-L-aspartate. Reaction R01397. No gene is listed for this step.
3. N-Carbamoyl-L-aspartate <=> (S)-Dihydroorotate. Reaction R01993. No gene is listed for this step.
4. (S)-Dihydroorotate <=> Orotate. (S)-Dihydroorotate + Fumarate <=> Orotate + Succinate (R01867, EC 1.3.98.1). Catalysed by dihydroorotate dehydrogenase (fumarate): R0V13_00600.
5. Orotate + 5-Phospho-alpha-D-ribose 1-diphosphate <=> Orotidine 5'-phosphate. Orotidine 5'-phosphate + Diphosphate <=> Orotate + 5-Phospho-alpha-D-ribose 1-diphosphate (R01870, EC 2.4.2.10). Catalysed by orotate phosphoribosyltransferase: pyrE (R0V13_09270).
6. Orotidine 5'-phosphate => UMP. Orotidine 5'-phosphate <=> UMP + CO2 (R00965, EC 4.1.1.23). Catalysed by orotidine-5'-phosphate decarboxylase: pyrF (R0V13_09275).

Further reactions:
- 5,6-Dihydrouracil <=> 3-Ureidopropionate. 5,6-Dihydrouracil + H2O <=> 3-Ureidopropionate (R02269, EC 3.5.2.2). Catalysed by dihydropyrimidinase: hydA (R0V13_07995).
- (R)-5,6-Dihydrothymine <=> (R)-3-Ureidoisobutyrate. (R)-5,6-Dihydrothymine + H2O <=> (R)-3-Ureidoisobutyrate (R03055, EC 3.5.2.2). Catalysed by dihydropyrimidinase: hydA.
- dUTP => dUMP. dUTP + H2O <=> dUMP + Diphosphate (R02100, EC 3.6.1.23). Catalysed by dUTP diphosphatase: R0V13_00105.
- dUMP => dTMP. dUMP + 5,10-Methylenetetrahydrofolate <=> Dihydrofolate + dTMP (R02101, EC 2.1.1.45). Catalysed by thymidylate synthase: thyA (R0V13_05050).
- UMP <=> UDP. ATP + UMP <=> ADP + UDP (R00158, EC 2.7.4.22). Catalysed by uridylate kinase: pyrH (R0V13_04300).
- Uracil => UMP. UMP + Diphosphate <=> Uracil + 5-Phospho-alpha-D-ribose 1-diphosphate (R00966, EC 2.4.2.9). Catalysed by uracil phosphoribosyltransferase: upp (R0V13_06010); pyrimidine operon attenuation protein / uracil phosphoribosyltransferase: pyrR (R0V13_05785).
- UMP => Uridine. UMP + H2O <=> Uridine + Orthophosphate (R00963, EC 3.1.3.5). Catalysed by 5'/3'-nucleotidase: surE (R0V13_01735).
- Uridine => UMP. ATP + Uridine <=> ADP + UMP (R00964, EC 2.7.1.48). Catalysed by uridine kinase: udk (R0V13_05720).
- Uracil <=> Pseudouridine 5'-phosphate. Uracil + D-Ribose 5-phosphate <=> Pseudouridine 5'-phosphate + H2O (R01055, EC 4.2.1.70). Catalysed by pseudouridylate synthase: R0V13_06085.
- Uridine => UMP. UTP + Uridine <=> UDP + UMP (R00967). Catalysed by uridine kinase: udk.
- Uridine => UMP. GTP + Uridine <=> GDP + UMP (R00968, EC 2.7.1.48). Catalysed by uridine kinase: udk.
- Uridine => UMP. ITP + Uridine <=> IDP + UMP (R00970). Catalysed by uridine kinase: udk.
- Uridine <=> Uracil. Uridine + Orthophosphate <=> Uracil + alpha-D-Ribose 1-phosphate (R01876, EC 2.4.2.2). Catalysed by pyrimidine-nucleoside phosphorylase: R0V13_09485.
- Uridine => UMP. dGTP + Uridine <=> dGDP + UMP (R01880). Catalysed by uridine kinase: udk.
- Uridine => UMP. dTTP + Uridine <=> dTDP + UMP (R02097). Catalysed by uridine kinase: udk.
- Uridine => UMP. dCTP + Uridine <=> dCDP + UMP (R02327). Catalysed by uridine kinase: udk.
- Uridine => UMP. dUTP + Uridine <=> dUDP + UMP (R02332). Catalysed by uridine kinase: udk.
- dUMP => Deoxyuridine. dUMP + H2O <=> Deoxyuridine + Orthophosphate (R02102, EC 3.1.3.5). Catalysed by 5'/3'-nucleotidase: surE.
- Deoxyuridine => dUMP. ATP + Deoxyuridine <=> ADP + dUMP (R02099, EC 2.7.1.21). Catalysed by thymidine kinase: R0V13_06035.
- Deoxyuridine <=> Uracil. Deoxyuridine + Orthophosphate <=> Uracil + 2-Deoxy-D-ribose 1-phosphate (R02484, EC 2.4.2.2). Catalysed by pyrimidine-nucleoside phosphorylase: R0V13_09485.
- dTMP => Thymidine. dTMP + H2O <=> Thymidine + Orthophosphate (R01569, EC 3.1.3.5). Catalysed by 5'/3'-nucleotidase: surE.
- Thymidine => dTMP. ATP + Thymidine <=> ADP + dTMP (R01567, EC 2.7.1.21). Catalysed by thymidine kinase: R0V13_06035.
- Thymidine <=> Thymine + 2-Deoxy-D-ribose 1-phosphate. Thymidine + Orthophosphate <=> Thymine + 2-Deoxy-D-ribose 1-phosphate (R01570, EC 2.4.2.2). Catalysed by pyrimidine-nucleoside phosphorylase: R0V13_09485.
- dTTP => dTMP. dTTP + H2O <=> dTMP + Diphosphate (R11323, EC 3.6.1.-). Catalysed by nucleoside triphosphate pyrophosphatase: R0V13_02775.
- UTP => UMP. UTP + H2O <=> UMP + Diphosphate (R00662, EC 3.6.1.-). Catalysed by nucleoside triphosphate pyrophosphatase: R0V13_02775.
- UTP => dUTP. UTP + Formate <=> dUTP + CO2 + H2O (R11635, EC 1.1.98.6). Catalysed by ribonucleoside-triphosphate reductase (formate): nrdD (R0V13_01005).
- CTP => CMP. CTP + H2O <=> CMP + Diphosphate (R00515, EC 3.6.1.-). Catalysed by nucleoside triphosphate pyrophosphatase: R0V13_02775.
- Cytosine => Uracil. Cytosine + H2O <=> Uracil + Ammonia (R00974, EC 3.5.4.1). Catalysed by cytosine/creatinine deaminase: R0V13_02795, codA (R0V13_07395).
- Cytosine <=> Cytidine. Cytidine + Orthophosphate <=> Cytosine + alpha-D-Ribose 1-phosphate (R02296, EC 2.4.2.2). Catalysed by pyrimidine-nucleoside phosphorylase: R0V13_09485.
- Cytidine => CMP. ATP + Cytidine <=> ADP + CMP (R00513, EC 2.7.1.48). Catalysed by uridine kinase: udk.
- CMP => Cytidine. CMP + H2O <=> Cytidine + Orthophosphate (R00511, EC 3.1.3.5). Catalysed by 5'/3'-nucleotidase: surE.
- Cytidine => CMP. UTP + Cytidine <=> UDP + CMP (R00516). Catalysed by uridine kinase: udk.
- CMP <=> CDP. ATP + CMP <=> ADP + CDP (R00512, EC 2.7.4.25). Catalysed by CMP/dCMP kinase: cmk (R0V13_05210).
- dCMP => dUMP. dCMP + H2O <=> dUMP + Ammonia (R01663, EC 3.5.4.12). Catalysed by dCMP deaminase: R0V13_08875.
- dCMP => Deoxycytidine. dCMP + H2O <=> Deoxycytidine + Orthophosphate (R01664, EC 3.1.3.5). Catalysed by 5'/3'-nucleotidase: surE.
- dCMP <=> dCDP. ATP + dCMP <=> ADP + dCDP (R01665, EC 2.7.4.25). Catalysed by CMP/dCMP kinase: cmk.
- Deoxycytidine => Deoxyuridine. Deoxycytidine + H2O <=> Deoxyuridine + Ammonia (R02485, EC 3.5.4.5). Catalysed by cytidine deaminase: cdd (R0V13_02595).
- Cytidine => CMP. GTP + Cytidine <=> GDP + CMP (R00517, EC 2.7.1.48). Catalysed by uridine kinase: udk.
- Cytidine => CMP. dATP + Cytidine <=> dADP + CMP (R01548). Catalysed by uridine kinase: udk.
- Cytidine => Uridine. Cytidine + H2O <=> Uridine + Ammonia (R01878, EC 3.5.4.5). Catalysed by cytidine deaminase: cdd.
- Cytidine => CMP. dGTP + Cytidine <=> dGDP + CMP (R02091). Catalysed by uridine kinase: udk.
- Cytidine => CMP. dCTP + Cytidine <=> dCDP + CMP (R02371). Catalysed by uridine kinase: udk.
- Cytidine => CMP. dUTP + Cytidine <=> dUDP + CMP (R02372). Catalysed by uridine kinase: udk.
- CTP => dCTP. CTP + Formate <=> dCTP + CO2 + H2O (R11636, EC 1.1.98.6). Catalysed by ribonucleoside-triphosphate reductase (formate): nrdD.
- 5-Methylcytosine => Thymine. 5-Methylcytosine + H2O <=> Thymine + Ammonia (R01411, EC 3.5.4.1). Catalysed by cytosine/creatinine deaminase: R0V13_02795, codA.
- 2',3'-Cyclic UMP => 3'-UMP. 2',3'-Cyclic UMP + H2O <=> 3'-UMP (R03538, EC 3.1.4.16). Catalysed by 2',3'-cyclic-nucleotide 2'-phosphodiesterase / 3'-nucleotidase: R0V13_01680, R0V13_09625.
- 3'-UMP => Uridine. 3'-UMP + H2O <=> Uridine + Orthophosphate (R01877, EC 3.1.3.6). Catalysed by 2',3'-cyclic-nucleotide 2'-phosphodiesterase / 3'-nucleotidase: R0V13_01680, R0V13_09625; 5'/3'-nucleotidase: surE.
- 2',3'-Cyclic CMP => 3'-CMP. 2',3'-Cyclic CMP + H2O <=> 3'-CMP (R03929, EC 3.1.4.16). Catalysed by 2',3'-cyclic-nucleotide 2'-phosphodiesterase / 3'-nucleotidase: R0V13_01680, R0V13_09625.
- 3'-CMP => Cytidine. 3'-CMP + H2O <=> Cytidine + Orthophosphate (R02370, EC 3.1.3.6). Catalysed by 2',3'-cyclic-nucleotide 2'-phosphodiesterase / 3'-nucleotidase: R0V13_01680, R0V13_09625; 5'/3'-nucleotidase: surE.
